Pathway: Carbon fixation pathways in prokaryotes - Marinobacter metalliresistant
KEGG pathway mmee00720
Organism: Marinobacter metalliresistant (Prokaryotes > Bacteria > other Gammaproteobacteria > Marinobacter)
The steps and any description are KEGG's general ones. This genome's genes are matched to them by orthology.
Class: Metabolism > Energy metabolism

## Phosphate acetyltransferase-acetate kinase pathway, acetyl-CoA => acetate (module M00579, complete in this genome)
(1) Acetyl-CoA <=> Acetyl phosphate. Acetyl-CoA + Orthophosphate <=> CoA + Acetyl phosphate (R00230, EC 2.3.1.8). Catalysed by phosphate acetyltransferase: pta (NLK58_01400).
(2) Acetyl phosphate <=> Acetate. ATP + Acetate <=> ADP + Acetyl phosphate (R00315, EC 2.7.2.1). Catalysed by acetate kinase: NLK58_01405.

## Reductive citrate cycle (Arnon-Buchanan cycle) (module M00173, partly present)
(1) Acetyl-CoA => Pyruvate. 2 Reduced ferredoxin + Acetyl-CoA + CO2 + 2 H+ <=> 2 Oxidized ferredoxin + Pyruvate + CoA (R01196, EC 1.2.7.1). Catalysed by pyruvate-ferredoxin/flavodoxin oxidoreductase: nifJ (NLK58_11545), nifJ (NLK58_19270). Alternatively: Pyruvate + CoA + Oxidized flavodoxin <=> Acetyl-CoA + CO2 + Reduced flavodoxin (R10866, EC 1.2.8.1). Catalysed by pyruvate-ferredoxin/flavodoxin oxidoreductase: nifJ.
(2) Pyruvate => Phosphoenolpyruvate. ATP + Pyruvate + H2O <=> AMP + Phosphoenolpyruvate + Orthophosphate (R00199, EC 2.7.9.2). Catalysed by pyruvate, water dikinase: ppsA (NLK58_04900).
(3) Phosphoenolpyruvate => Oxaloacetate. Orthophosphate + Oxaloacetate <=> H2O + Phosphoenolpyruvate + CO2 (R00345, EC 4.1.1.31). Catalysed by phosphoenolpyruvate carboxylase: ppc (NLK58_18540).
  Alternative to steps 2-3: Pyruvate => Oxaloacetate. ATP + Pyruvate + HCO3- <=> ADP + Orthophosphate + Oxaloacetate (R00344, EC 6.4.1.1). Catalysed by pyruvate carboxylase subunit A: NLK58_14455; pyruvate carboxylase subunit B: oadA (NLK58_14460).
(4) Oxaloacetate => (S)-Malate. Reaction R00342. No gene is listed for this step.
(5) (S)-Malate <=> Fumarate. (S)-Malate <=> Fumarate + H2O (R01082, EC 4.2.1.2). Catalysed by fumarate hydratase, class I: NLK58_19950; fumarate hydratase, class II: NLK58_10390.
(6) Fumarate <=> Succinate. Quinone + Succinate <=> Hydroquinone + Fumarate (R02164, EC 1.3.5.1). Catalysed by succinate dehydrogenase flavoprotein subunit: sdhA (NLK58_01510); succinate dehydrogenase iron-sulfur subunit: NLK58_01515, NLK58_09100; succinate dehydrogenase cytochrome b subunit: sdhC (NLK58_01500); succinate dehydrogenase membrane anchor subunit: sdhD (NLK58_01505).
(7) Succinate => Succinyl-CoA. ATP + Succinate + CoA <=> ADP + Orthophosphate + Succinyl-CoA (R00405, EC 6.2.1.5). Catalysed by succinyl-CoA synthetase alpha subunit: sucD (NLK58_01540); succinyl-CoA synthetase beta subunit: sucC (NLK58_01535).
(8) Succinyl-CoA => 2-Oxoglutarate. Reaction R01197. No gene is listed for this step.
(9) 2-Oxoglutarate => Isocitrate. Isocitrate + NADP+ <=> 2-Oxoglutarate + CO2 + NADPH + H+ (R00267, EC 1.1.1.42). Catalysed by isocitrate dehydrogenase: NLK58_12700.
(10) Isocitrate => cis-Aconitate. Isocitrate <=> cis-Aconitate + H2O (R01900, EC 4.2.1.3). Catalysed by aconitate hydratase 2 / 2-methylisocitrate dehydratase: NLK58_04765; aconitate hydratase A / 2-methylisocitrate dehydratase: acnA (NLK58_11765).
(11) cis-Aconitate => Citrate. Citrate <=> cis-Aconitate + H2O (R01325, EC 4.2.1.3). Catalysed by aconitate hydratase 2 / 2-methylisocitrate dehydratase: NLK58_04765; aconitate hydratase A / 2-methylisocitrate dehydratase: acnA.
(12) Citrate => (3S)-Citryl-CoA. Reaction R01322. No gene is listed for this step.
(13) (3S)-Citryl-CoA => Oxaloacetate + Acetyl-CoA. Reaction R00354. No gene is listed for this step.

## Further reactions
  Acetyl-CoA => Malonyl-CoA. ATP + Acetyl-CoA + HCO3- <=> ADP + Orthophosphate + Malonyl-CoA (R00742, EC 6.4.1.2). Catalysed by acetyl-CoA carboxylase, biotin carboxylase subunit: accC (NLK58_10720); acetyl-CoA carboxylase carboxyl transferase subunit alpha: accA (NLK58_00145); acetyl-CoA carboxylase carboxyl transferase subunit beta: accD (NLK58_03105); acetyl-CoA carboxylase biotin carboxyl carrier protein: accB (NLK58_10715).
  Acetoacetyl-CoA => Acetyl-CoA. 2 Acetyl-CoA <=> CoA + Acetoacetyl-CoA (R00238, EC 2.3.1.9). Catalysed by acetyl-CoA C-acetyltransferase: NLK58_02250, NLK58_05535, NLK58_06495, NLK58_08780, NLK58_09830, NLK58_19355, NLK58_20400.
  Formate + Tetrahydrofolate => 10-Formyltetrahydrofolate. Tetrahydrofolate + Formate + ATP <=> ADP + Orthophosphate + 10-Formyltetrahydrofolate (R00943, EC 6.3.4.3). Catalysed by formate--tetrahydrofolate ligase: NLK58_07970.
  10-Formyltetrahydrofolate => 5,10-Methenyltetrahydrofolate. 5,10-Methenyltetrahydrofolate + H2O <=> 10-Formyltetrahydrofolate + H+ (R01655, EC 3.5.4.9). Catalysed by methylenetetrahydrofolate dehydrogenase (NADP+) / methenyltetrahydrofolate cyclohydrolase: folD (NLK58_04685).
  5,10-Methenyltetrahydrofolate => 5,10-Methylenetetrahydrofolate. 5,10-Methylenetetrahydrofolate + NADP+ <=> 5,10-Methenyltetrahydrofolate + NADPH (R01220, EC 1.5.1.5). Catalysed by methylenetetrahydrofolate dehydrogenase (NADP+) / methenyltetrahydrofolate cyclohydrolase: folD.
  5,10-Methylenetetrahydrofolate => 5-Methyltetrahydrofolate. 5-Methyltetrahydrofolate + NAD+ <=> 5,10-Methylenetetrahydrofolate + NADH + H+ (R07168, EC 1.5.1.54). Catalysed by methylenetetrahydrofolate reductase (NADH): NLK58_07975, metF (NLK58_08730).
  Acetate => Acetyl-CoA. ATP + Acetate + CoA <=> AMP + Diphosphate + Acetyl-CoA (R00235, EC 6.2.1.1). Catalysed by acetyl-CoA synthetase: acs (NLK58_18615), NLK58_19100.

## Modules complete in this genome
  Phosphate acetyltransferase-acetate kinase pathway, acetyl-CoA => acetate (M00579)
